Chromatin organisation > nucleosome remodeling > other chromatin remodeling activities > Rad5/16-like group
Helianthus annuus, MapMan bin assignment (PLAZA 5.0)

Identifier: 12.4.8.3
Parent bin: Chromatin organisation > nucleosome remodeling > other chromatin remodeling activities
Child terms with annotated genes: Chromatin organisation > nucleosome remodeling > other chromatin remodeling activities > Rad5/16-like group > chromatin remodeling factor (Rad5) (6); Chromatin organisation > nucleosome remodeling > other chromatin remodeling activities > Rad5/16-like group > chromatin remodeling factor (Rad5-like) (2); Chromatin organisation > nucleosome remodeling > other chromatin remodeling activities > Rad5/16-like group > chromatin remodeling factor (Ris1) (4)

Chromatin organisation > nucleosome remodeling > other chromatin remodeling activities > Rad5/16-like group > chromatin remodeling factor (Rad5) (6):
HanXRQChr02g0055041, HanXRQChr09g0263971, HanXRQChr12g0366201, HanXRQChr13g0406691, HanXRQChr13g0425471, HanXRQChr16g0517821

Chromatin organisation > nucleosome remodeling > other chromatin remodeling activities > Rad5/16-like group > chromatin remodeling factor (Rad5-like) (2):
HanXRQChr03g0076591, HanXRQChr14g0433531

Chromatin organisation > nucleosome remodeling > other chromatin remodeling activities > Rad5/16-like group > chromatin remodeling factor (Ris1) (4):
HanXRQChr13g0392271, HanXRQChr12g0366201, HanXRQChr16g0517821, HanXRQChr09g0263971
